One subsystem of AGORA2 Eubacterium hallii L2 7, a genome-scale metabolic model of Eubacterium hallii L2 7, version 2.01: 10 reactions and 6 genes.

1. dCMP deaminase irreversible
   dCMP + H2O + H+ => dUMP + Ammonium  (cytosol)
   Genes: g.1364.peg.1305

2. Deoxycytidine Deaminase, EC 3.5.4.5
   Deoxycytidine + H2O + H+ => Deoxyuridine + Ammonium  (cytosol)
   Genes: g.1364.peg.1004

3. Dihydropyrimidinase (5, 6-Dihydrouracil), EC 3.5.2.2
   5,6-dihydrouracil + H2O => N-carbamoyl-beta-alaninate + H+  (cytosol)
   Genes: g.1364.peg.127

4. DUTP Diphosphatase, EC 3.6.1.-, 3.6.1.23, 3.6.1.9
   dUTP + H2O => dUMP + H+ + Diphosphate  (cytosol)
   Genes: g.1364.peg.2762 or g.1364.peg.547

5. 5-Nucleotidase (CMP), EC 3.1.3.5, 3.1.3.91
   CMP + H2O => Cytidine + phosphate  (cytosol)

6. Cytidine Deaminase, EC 3.5.4.5
   Cytidine + H2O + H+ => Ammonium + Uridine  (cytosol)
   Genes: g.1364.peg.1004

7. 5-Nucleotidase (dTMP), EC 3.1.3.35, 3.1.3.5, 3.1.3.89
   dTMP + H2O => phosphate + Thymidine  (cytosol)

8. 5, 6-Dihydrouracil:NAD+ Oxidoreductase, EC 1.3.1.1
   5,6-dihydrouracil + NAD+ => H+ + NADH + uracil  (cytosol)
   Genes: g.1364.peg.1285

9. 5, 6-Dihydrothymine:NAD+ Oxidoreductase, EC 1.3.1.1
   H+ + NADH + Thymine => 5,6-dihydrothymine + NAD+  (cytosol)
   Genes: g.1364.peg.1285

10. Dihydropyrimidinase (Dihydrothymine), EC 3.5.2.2
   5,6-dihydrothymine + H2O => 3-Ureidoisobutyrate + H+  (cytosol)
   Genes: g.1364.peg.127

Subsystem: Pyrimidine catabolism